Organism: Marchantia polymorpha
Source: MpolymorphaCyc enzyme list, placed on PMN pathways by enzyme name (computationally predicted pathway/genome database)

Reactions in order:
1. β-D-fructofuranose 6-phosphate <=> α-D-glucose 6-phosphate (EC 5.3.1.9)
   enzyme: glucose-6-phosphate isomerase, encoded by Mapoly0034s0044, Mapoly0057s0092
2. D-glucopyranose 6-phosphate <=> α-D-glucopyranose 1-phosphate (EC 5.4.2.2)
   enzyme: phosphoglucomutase, encoded by Mapoly0048s0016, Mapoly0011s0106, Mapoly0202s0014
3. H+ + α-D-glucopyranose 1-phosphate + ATP => ADP-α-D-glucose + diphosphate (EC 2.7.7.27)
   enzyme: glucose-1-phosphate adenylyltransferase, encoded by Mapoly0033s0108, Mapoly0101s0020, Mapoly0132s0055, Mapoly0023s0119
4. ADP-α-D-glucose + a (1→4)-α-D-glucan => ADP + a (1→4)-α-D-glucan (EC 2.4.1.21)
   enzyme: glycogen synthase, encoded by Mapoly0033s0170, Mapoly0148s0026, Mapoly0065s0020, Mapoly0055s0049, Mapoly0100s0048, Mapoly0015s0090
5. a (1→4)-α-D-glucan => a (1,6)-α-D-glucosyl-(1,4)-α-glucan (EC 2.4.1.18)
   enzyme: 1,4-alpha-glucan branching enzyme, encoded by Mapoly0009s0207, Mapoly0046s0091, Mapoly0160s0012
6. n (1,6)-α-D-glucosyl-(1,4)-α-glucan + n H2O => n maltooligosaccharide + n (1,6)-α-D-glucosyl-(1,4)-α-glucan (EC 3.2.1.68)
   enzyme: Isoamylase, encoded by Mapoly0118s0006, Mapoly0105s0013, Mapoly0016s0146
7. n (1,6)-α-D-glucosyl-(1,4)-α-glucan => n amylopectin (location: chloroplast stroma)
   no enzyme is linked to this step in the database
8. ADP-α-D-glucose + n (1→4)-α-D-glucan => ADP + n α-amylose (EC 2.4.1.242)
   no enzyme is linked to this step in the database
   follows step 4
9. n α-amylose => n amylopectin (EC 2.4.1.18)
   no enzyme is linked to this step in the database
10. n amylopectin + α-amylose => n starch
   no enzyme is linked to this step in the database
   follows step 8, 7

Genes (21): Mapoly0034s0044, Mapoly0057s0092, Mapoly0048s0016, Mapoly0011s0106, Mapoly0202s0014, Mapoly0033s0108, Mapoly0101s0020, Mapoly0132s0055, Mapoly0023s0119, Mapoly0033s0170, Mapoly0148s0026, Mapoly0065s0020, Mapoly0055s0049, Mapoly0100s0048, Mapoly0015s0090, Mapoly0009s0207, Mapoly0046s0091, Mapoly0160s0012, Mapoly0118s0006, Mapoly0105s0013, Mapoly0016s0146

Pathway name: starch biosynthesis

Identifier: PWY-622
Pathway class: Glycogen and Starch Biosynthesis
Part of: superpathway of sucrose and starch metabolism I (non-photosynthetic tissue)
Linked pathways: 3-phospho-D-glycerate -> Calvin-Benson-Bassham cycle; β-D-fructofuranose 6-phosphate -> Calvin-Benson-Bassham cycle; starch -> starch degradation II
Expected taxonomic range: Rhodophyta; Cyanobacteriota; Viridiplantae
Evidence in the reference record: experimental
References: PMID 10929100, 18400487, 23393426, 18815382, 11208806, 21185717, 12239416

Summary (from the reference record of this pathway):
General Background Glycogen and starch, megadalton-sized glucose polymers, are the major reservoir of readily available energy and carbon compounds in most living organisms, ranging from archaea, eubacteria and yeasts, up to higher eukaryotes including plants and animals. Only parasites seem to lack enzymes for the metabolism of these compounds [PMID 12175798]. The linkages between the glucose units in glycogen are comprised of approximately 90% α-1,4 linkages, with the remainder being α-1,6 branch glucosyl linkages. The average chain length is about 12 to 14 glucose units. T he structure of starch in higher plants differs from that of glycogen in animals and bacteria in that amylopectin, a major component of starch, has a highly organized structure designated as tandem-cluster structure, in which the structural unit clusters are tandem-linked to form amylopectin molecules. The tandem-cluster structure of amylopectin is considered to be synthesized by concerted reactions catalyzed by three classes of enzymes, i.e. starch synthase, starch branching enzyme and starch debranching enzyme, each of which is composed of multiple isozymes having different contribution to the cluster structure. In contrast, it is generally accepted that glycogen can be synthesized by a single form of glycogen synthase and glycogen branching enzyme in animals and bacteria. Glycogen and starch synthases are classified in two large and distinct famillies: the mammalian and yeast enzymes utilize UDP-α-D-glucose as the glucosyl group donor (see glycogen biosynthesis), while bacterial and plant enzymes prefer ADP-α-D-glucose (see glycogen biosynthesis I (from ADP-D-Glucose) and starch biosynthesis). It has been reported that cyanobacteria synthesize glycogen while red algae produce floridean-starch with structure that is intermediate between starch and glycogen, and that green algae accumulate amylopectin-like polysaccharides. However, some cyanobacteria have distinct α-polyglucans (which were designated as semi-amylopectin), making them a transition point between glycogen and starch biosynthesis [PMID 15695453]. About This Pathway Starch is an α-glucan. Its counter part in animals is glycogen. There are two types of starch: amylose and amylopectin. Amylose contains up to several thousand α-glucosyl units linked almost exclusively in α(1->4) linkage with very few branches of α(1->6) linkage. Amylose accounts for 30% of starch. Amylopectin, on the other hand is a much more branched molecule and contains up to several million glucosyl residues. Amylopectin accounts for 70% of starch. Starch is synthesized in plastids, including chloroplasts in photosynthetic tissues and amyloplasts in non-photosynthetic tissues such as seeds, roots, and tubers. Starch synthesized in chloroplasts of photosynthetic tissues is degraded to hexoses during the dark period. The derived hexoses are exported to the cytosol and used in sucrose synthesis. But the majority of hexoses derived from starch degradation are converted to triose phosphate which is then transported to the cytosol for sucrose synthesis. Sucrose can be readily transported to non-photosynthetic tissues to support plant growth or for starch synthesis in amyloplasts. The starch biosynthesis pathway depicted here includes both chloroplast and amyloplast pathways. The starting point for chloroplast pathway is fructose-6-phosphate, a product of photosynthetic carbon fixation. The starting point for amyloplast pathway is glucose-1-phosphate, a product of sucrose degradation. Studies from potato, pea, and maize indicate that glucose-6-phosphate, in addition to glucose-1-phosphate, can be imported into the amyloplast and can serve as the starting point for starch biosynthesis [PMID 10929100].
